# Phenylalanine metabolism - Paenibacillus urinalis
KEGG pathway pui00360
Organism: Paenibacillus urinalis (Prokaryotes > Bacteria > Bacilli > Paenibacillus)
The steps and any description are KEGG's general ones. This genome's genes are matched to them by orthology.
Class: Metabolism > Amino acid metabolism

## Reactions
4-Hydroxy-2-oxopentanoate => Acetaldehyde. Acetaldehyde + Pyruvate <=> 4-Hydroxy-2-oxopentanoate (R00750, EC 4.1.3.39). Catalysed by 4-hydroxy 2-oxovalerate aldolase: PUW25_07540.
(3S)-3-Hydroxyadipyl-CoA => 3-Oxoadipyl-CoA. (3S)-3-Hydroxyadipyl-CoA + NAD+ <=> 3-Oxoadipyl-CoA + NADH + H+ (R06941, EC 1.1.1.157). Catalysed by 3-hydroxybutyryl-CoA dehydrogenase: PUW25_11680, PUW25_16675.
Phenylpyruvate <=> L-Phenylalanine. L-Phenylalanine + 2-Oxoglutarate <=> Phenylpyruvate + L-Glutamate (R00694, EC 2.6.1.9). Catalysed by histidinol-phosphate aminotransferase: hisC (PUW25_16830).
2-Phenylacetamide => Phenylacetic acid. 2-Phenylacetamide + H2O <=> Phenylacetic acid + Ammonia (R02540, EC 3.5.1.4). Catalysed by amidase: PUW25_03170, PUW25_03640, PUW25_11210, PUW25_15880, PUW25_17745.
Phenethylamine <=> Phenylacetaldehyde. Phenethylamine + Oxygen + H2O <=> Phenylacetaldehyde + Ammonia + Hydrogen peroxide (R02613, EC 1.4.3.4). Catalysed by monoamine oxidase: PUW25_04930.
